Organism: Oryza sativa Japonica Group
Source: MapMan bin assignment (MapMan store resource 541)

Subgroup 1 (1):
LOC4347190

MapMan bin: Lipid metabolism > glycerolipid metabolism > triacylglycerol biosynthesis > phospholipid:diacylglycerol acyltransferase activities
Identifier: 5.2.3.2
Parent bin: Lipid metabolism > glycerolipid metabolism > triacylglycerol biosynthesis
Child terms with annotated genes: Lipid metabolism > glycerolipid metabolism > triacylglycerol biosynthesis > phospholipid:diacylglycerol acyltransferase activities > phospholipid:diacylglycerol acyltransferase (PDAT) (1)
